Membrane Lipid Metabolism in Desulfonatronum thioautotrophicum ASO4 1
Subsystem of EMBL GEMs Desulfonatronum thioautotrophicum ASO4 1, a genome-scale metabolic model of Desulfonatronum thioautotrophicum ASO4 1. It holds 28 reactions and 6 genes.
The model file names no subsystems; reactions are grouped by the subsystem or pathway that their identifiers have in BiGG, VMH, KEGG or MetaCyc, so a group may be only a fragment of its pathway.

1. Acyl-CoA dehydrogenase (tetradecanoyl-CoA) (ACOAD6f), EC 1.3.99.3
   FAD + Tetradecanoyl-CoA (n-C14:0CoA) ⇌ FADH2 + Trans-Tetradec-2-enoyl-CoA  (cytosol)

2. 3-cis-2-trans-enoyl-CoA isomerase (CTECOAI6), EC 5.3.3.8
   Tetradecenoyl-CoA (n-C14:1CoA) ⇌ Trans-Tetradec-2-enoyl-CoA  (cytosol)
   Genes: WP_052812715.1

3. 3-cis-2-trans-enoyl-CoA isomerase (CTECOAI7), EC 5.3.3.8
   Hexadecenoyl-CoA (n-C16:1CoA) ⇌ Trans-Hexadec-2-enoyl-CoA  (cytosol)
   Genes: WP_052812715.1

4. 3-cis-2-trans-enoyl-CoA isomerase (CTECOAI8), EC 5.3.3.8
   Octadecenoyl-CoA (n-C18:1CoA) ⇌ Trans-Octadec-2-enoyl-CoA  (cytosol)
   Genes: WP_052812715.1

5. 3-hydroxyacyl-CoA dehydratase (3-hydroxyoctadecanoyl-CoA) (ECOAH8), EC 4.2.1.134
   (S)-3-Hydroxyoctadecanoyl-CoA ⇌ H2O + Trans-Octadec-2-enoyl-CoA  (cytosol)

6. 3-hydroxyacyl-CoA dehydratase (3-hydroxybutanoyl-CoA) (ECOAH1), EC 4.2.1.55
   (S)-3-Hydroxybutanoyl-CoA ⇌ Crotonoyl-CoA + H2O  (cytosol)

7. 3-hydroxyacyl-CoA dehydrogenase (acetoacetyl-CoA) (HACD1i), EC 1.1.1.35
   (S)-3-Hydroxybutanoyl-CoA + NAD+ → Acetoacetyl-CoA + H+ + NADH  (cytosol)
   Genes: WP_052812715.1

8. Acetyl-CoA C-acetyltransferase (ACACT1r), EC 2.3.1.9
   2 Acetyl-CoA ⇌ Acetoacetyl-CoA + CoA  (cytosol)

9. 3-hydroxyacyl-CoA dehydrogenase (3-oxooctadecanoyl-CoA) (HACD8i), EC 1.1.1.35
   (S)-3-Hydroxyoctadecanoyl-CoA + NAD+ → 3-Oxooctadecanoyl-CoA + H+ + NADH  (cytosol)
   Genes: WP_052812715.1

10. Acetyl-CoA acyltransferase (hexadecanoyl-CoA), (r) (ACACT8r)
   3-Oxooctadecanoyl-CoA + CoA ⇌ Acetyl-CoA + Palmitoyl-CoA (n-C16:0CoA)  (cytosol)

11. Acetyl-CoA carboxylase (ACCOAC), EC 6.4.1.2
   Acetyl-CoA + ATP + Bicarbonate → ADP + H+ + Malonyl-CoA + Phosphate  (cytosol)

12. Malonyl-CoA-ACP transacylase (MCOATA), EC 2.3.1.86
   Acyl carrier protein + Malonyl-CoA ⇌ CoA + Malonyl-[acyl-carrier protein]  (cytosol)
   Genes: WP_045222232.1 or (WP_045222232.1 and WP_045222556.1)

13. Beta-ketoacyl-ACP synthase (KAS14), EC 2.3.1.86
   Acetyl-ACP + H+ + Malonyl-[acyl-carrier protein] → Acyl carrier protein + Acetoacetyl-ACP + CO2  (cytosol)
   Genes: WP_045220298.1 or WP_045222554.1 or WP_045222557.1

14. Acetyl-CoA ACP transacylase (ACOATA), EC 2.3.1.86
   Acyl carrier protein + Acetyl-CoA ⇌ Acetyl-ACP + CoA  (cytosol)
   Genes: WP_045220298.1 or WP_045222554.1 or WP_045222557.1 or (WP_045220298.1 and WP_045222556.1)

15. Beta-ketoacyl-ACP synthase (2) (KAS15), EC 2.3.1.180
   Acetyl-CoA + H+ + Malonyl-[acyl-carrier protein] → Acetoacetyl-ACP + CO2 + CoA  (cytosol)
   Genes: WP_045220298.1 or WP_045222554.1 or WP_045222557.1

16. Malonyl-ACP decarboxylase (MACPD), EC 4.1.1.87
   H+ + Malonyl-[acyl-carrier protein] → Acetyl-ACP + CO2  (cytosol)
   Genes: WP_045220298.1 or WP_045222554.1 or WP_045222557.1

17. 3-hydroxyacyl-CoA dehydrogenase (3-oxohexanoyl-CoA) (HACD2), EC 1.1.1.35
   3-Oxohexanoyl-CoA + H+ + NADH ⇌ (S)-3-Hydroxyhexanoyl-CoA + NAD+  (cytosol)

18. 3-hydroxyacyl-CoA dehydrogenase (3-oxohexanoyl-CoA) (HACD2i), EC 1.1.1.35
   (S)-3-Hydroxyhexanoyl-CoA + NAD+ → 3-Oxohexanoyl-CoA + H+ + NADH  (cytosol)
   Genes: WP_052812715.1

19. 3-hydroxyacyl-CoA dehydrogenase (3-oxooctanoyl-CoA) (HACD3), EC 1.1.1.35
   3-Oxooctanoyl-CoA + H+ + NADH ⇌ (S)-3-Hydroxyoctanoyl-CoA + NAD+  (cytosol)

20. 3-hydroxyacyl-CoA dehydrogenase (3-oxooctanoyl-CoA) (HACD3i), EC 1.1.1.35
   (S)-3-Hydroxyoctanoyl-CoA + NAD+ → 3-Oxooctanoyl-CoA + H+ + NADH  (cytosol)
   Genes: WP_052812715.1

21. 3-hydroxyacyl-CoA dehydrogenase (3-oxodecanoyl-CoA) (HACD4), EC 1.1.1.35
   3-Oxodecanoyl-CoA + H+ + NADH ⇌ (S)-3-Hydroxydecanoyl-CoA + NAD+  (cytosol)

22. 3-hydroxyacyl-CoA dehydrogenase (3-oxodecanoyl-CoA) (HACD4i), EC 1.1.1.35
   (S)-3-Hydroxydecanoyl-CoA + NAD+ → 3-Oxodecanoyl-CoA + H+ + NADH  (cytosol)
   Genes: WP_052812715.1

23. 3-hydroxyacyl-CoA dehydrogenase (3-oxododecanoyl-CoA) (HACD5), EC 1.1.1.35
   3-Oxododecanoyl-CoA + H+ + NADH ⇌ (S)-3-Hydroxydodecanoyl-CoA + NAD+  (cytosol)

24. 3-hydroxyacyl-CoA dehydrogenase (3-oxododecanoyl-CoA) (HACD5i), EC 1.1.1.35
   (S)-3-Hydroxydodecanoyl-CoA + NAD+ → 3-Oxododecanoyl-CoA + H+ + NADH  (cytosol)
   Genes: WP_052812715.1

25. 3-hydroxyacyl-CoA dehydrogenase (3-oxotetradecanoyl-CoA) (HACD6), EC 1.1.1.35
   3-Oxotetradecanoyl-CoA + H+ + NADH ⇌ (S)-3-Hydroxytetradecanoyl-CoA + NAD+  (cytosol)

26. 3-hydroxyacyl-CoA dehydrogenase (3-oxotetradecanoyl-CoA) (HACD6i), EC 1.1.1.35
   (S)-3-Hydroxytetradecanoyl-CoA + NAD+ → 3-Oxotetradecanoyl-CoA + H+ + NADH  (cytosol)
   Genes: WP_052812715.1

27. 3-hydroxyacyl-CoA dehydrogenase (3-oxohexadecanoyl-CoA) (HACD7), EC 1.1.1.35
   3-Oxohexadecanoyl-CoA + H+ + NADH ⇌ (S)-3-Hydroxyhexadecanoyl-CoA + NAD+  (cytosol)

28. 3-hydroxyacyl-CoA dehydrogenase (3-oxohexadecanoyl-CoA) (HACD7i), EC 1.1.1.35
   (S)-3-Hydroxyhexadecanoyl-CoA + NAD+ → 3-Oxohexadecanoyl-CoA + H+ + NADH  (cytosol)
   Genes: WP_052812715.1

Genes: WP_045220298.1, WP_045222554.1, WP_045222557.1, WP_045222556.1, WP_052812715.1, WP_045222232.1